Organism: Leptonychotes weddellii. Proteins placed by automatic annotation (unreviewed entries).

Sub-pathway: (S)-dihydroorotate from bicarbonate
Step 2 of 3: aspartate carbamoyltransferase (EC 2.1.3.2); carbamoyl-phosphate synthase (glutamine-hydrolyzing) (EC 6.3.5.5); carbamoyl-phosphate synthase (ammonia) (EC 6.3.4.16); glutaminase (EC 3.5.1.2). Genes: CAD (A0A7F8RQS6)
  carbamoyl phosphate + L-aspartate = N-carbamoyl-L-aspartate + phosphate + H(+) [RHEA:20013]
  hydrogencarbonate + L-glutamine + 2 ATP + H2O = carbamoyl phosphate + L-glutamate + 2 ADP + phosphate + 2 H(+) [RHEA:18633]
  hydrogencarbonate + NH4(+) + 2 ATP = carbamoyl phosphate + 2 ADP + phosphate + 2 H(+) [RHEA:18029]
  L-glutamine + H2O = L-glutamate + NH4(+) [RHEA:15889]
Step 2 of 3: aspartate carbamoyltransferase (EC 2.1.3.2); carbamoyl-phosphate synthase (glutamine-hydrolyzing) (EC 6.3.5.5); dihydroorotase (EC 3.5.2.3); carbamoyl-phosphate synthase (ammonia) (EC 6.3.4.16); glutaminase (EC 3.5.1.2). Genes: CAD (A0A2U3YJ15)
  carbamoyl phosphate + L-aspartate = N-carbamoyl-L-aspartate + phosphate + H(+) [RHEA:20013]
  hydrogencarbonate + L-glutamine + 2 ATP + H2O = carbamoyl phosphate + L-glutamate + 2 ADP + phosphate + 2 H(+) [RHEA:18633]
  (S)-dihydroorotate + H2O = N-carbamoyl-L-aspartate + H(+) [RHEA:24296]
  hydrogencarbonate + NH4(+) + 2 ATP = carbamoyl phosphate + 2 ADP + phosphate + 2 H(+) [RHEA:18029]
  L-glutamine + H2O = L-glutamate + NH4(+) [RHEA:15889]

Sub-pathway: orotate from (S)-dihydroorotate (quinone route)
Step 1 of 1: dihydroorotate dehydrogenase (quinone) (EC 1.3.5.2). Genes: DHODH (A0A2U3YFA3)
  (S)-dihydroorotate + a quinone = orotate + a quinol [RHEA:30187]

Sub-pathway: UMP from orotate
Step 2 of 2: orotidine-5'-phosphate decarboxylase (EC 4.1.1.23); orotate phosphoribosyltransferase (EC 2.4.2.10). Genes: LOC102726322 (A0A7F8RQD3)
  orotidine 5'-phosphate + H(+) = UMP + CO2 [RHEA:11596]
  orotidine 5'-phosphate + diphosphate = orotate + 5-phospho-alpha-D-ribose 1-diphosphate [RHEA:10380]

Pathway: UMP biosynthesis via de novo pathway (pyrimidine metabolism) in Leptonychotes weddellii.
